Organism: Solanum tuberosum
Source: MapMan bin assignment (PLAZA 5.0)

Genes assigned to this bin (2):
- NBP35
- PGSC0003DMG402029267

MapMan bin: Coenzyme metabolism > iron-sulfur cluster assembly machinery > cytosolic CIA system > assembly phase > scaffold protein (NBP35)
Identifier: 7.11.3.1.2
Parent bin: Coenzyme metabolism > iron-sulfur cluster assembly machinery > cytosolic CIA system > assembly phase
